Pathway: Methane metabolism - Kocuria sp. KD4
KEGG pathway kod00680
Organism: Kocuria sp. KD4 (Prokaryotes > Bacteria > Actinomycetota > Kocuria)
Genes are placed on KEGG's reference pathway by orthology. The organism may not use every step.
Class: Metabolism > Energy metabolism

Methane is metabolized principally by methanotrophs and methanogens in the global carbon cycle. Methanotrophs consume methane as the only source of carbon, while methanogens produce methane as a metabolic byproduct. Methylotrophs, which are microorganisms that can obtain energy for growth by oxidizing one-carbon compounds, such as methanol and methane, are situated between methanotrophs and methanogens. Methanogens can obtain energy for growth by converting a limited number of substrates to methane under anaerobic conditions. Three types of methanogenic pathways are known: CO2 to methane, methanol to methane, and acetate to methane. Methanogens use 2-mercaptoethanesulfonate (CoM; coenzyme M) as the terminal methyl carrier in methanogenesis and have four enzymes for CoM biosynthesis. Coenzyme B-Coenzyme M heterodisulfide reductase (Hdr), requiring for the final reaction steps of methanogenic pathway, is divided into two types: cytoplasmic HdrABC in most methanogens and membrane-bound HdrED in Methanosarcina species. In methanotrophs and methyltrophs methane is oxidized to form formaldehyde, which is at the diverging point for further oxidation to CO2 for energy source and assimilation for biosynthesis. There are three pathways that convert formaldehyde to C2 or C3 compounds: serine pathway, ribulose monophosphate pathway, and xylulose monophosphate pathway. The first two pathways are found in prokaryotes and the third is found in yeast. As a special case of methylotrophs, various amines can be used as carbon sources in trimethylamine metabolism.

## Serine biosynthesis, glycerate-3P => serine (module M00020, complete in this genome)
(1) 3-Phospho-D-glycerate => 3-Phosphonooxypyruvate. 3-Phospho-D-glycerate + NAD+ <=> 3-Phosphonooxypyruvate + NADH + H+ (R01513, EC 1.1.1.95). Catalysed by D-3-phosphoglycerate dehydrogenase / 2-oxoglutarate reductase: serA (HBK84_11105).
(2) 3-Phosphonooxypyruvate => O-Phospho-L-serine. O-Phospho-L-serine + 2-Oxoglutarate <=> 3-Phosphonooxypyruvate + L-Glutamate (R04173, EC 2.6.1.52). Catalysed by phosphoserine aminotransferase: HBK84_09725.
(3) O-Phospho-L-serine => L-Serine. O-Phospho-L-serine + H2O <=> L-Serine + Orthophosphate (R00582, EC 3.1.3.3). Catalysed by phosphoserine phosphatase: serB (HBK84_06550).

## Formaldehyde assimilation, ribulose monophosphate pathway (module M00345, partly present)
(1) D-Ribulose 5-phosphate + Formaldehyde => D-arabino-Hex-3-ulose 6-phosphate. Reaction R05338. No gene is listed for this step.
(2) D-arabino-Hex-3-ulose 6-phosphate => D-Fructose 6-phosphate. Reaction R05339. No gene is listed for this step.
(3) D-Fructose 6-phosphate => D-Fructose 1,6-bisphosphate. ATP + D-Fructose 6-phosphate <=> ADP + D-Fructose 1,6-bisphosphate (R00756, EC 2.7.1.11). Catalysed by ATP-dependent phosphofructokinase / diphosphate-dependent phosphofructokinase: HBK84_03155.
(4) D-Fructose 1,6-bisphosphate <=> D-Glyceraldehyde 3-phosphate. D-Fructose 1,6-bisphosphate <=> Glycerone phosphate + D-Glyceraldehyde 3-phosphate (R01068, EC 4.1.2.13). Catalysed by fructose-bisphosphate aldolase, class II: fbaA (HBK84_01075).

## Further reactions
* Glycine => L-Serine. 5,10-Methylenetetrahydrofolate + Glycine + H2O <=> Tetrahydrofolate + L-Serine (R00945, EC 2.1.2.1). Catalysed by glycine hydroxymethyltransferase: HBK84_09590.
* L-Serine => Hydroxypyruvate. L-Serine + Glyoxylate <=> Hydroxypyruvate + Glycine (R00588, EC 2.6.1.45). Catalysed by alanine-glyoxylate transaminase / serine-glyoxylate transaminase / serine-pyruvate transaminase: HBK84_10710.
* 2-Phospho-D-glycerate <=> Phosphoenolpyruvate. 2-Phospho-D-glycerate <=> Phosphoenolpyruvate + H2O (R00658, EC 4.2.1.11). Catalysed by enolase 1/2/3: eno (HBK84_09480).
* Oxaloacetate => (S)-Malate. (S)-Malate + NAD+ <=> Oxaloacetate + NADH + H+ (R00342, EC 1.1.1.37). Catalysed by malate dehydrogenase: HBK84_04255.
* Acetate <=> Acetyl phosphate. ATP + Acetate <=> ADP + Acetyl phosphate (R00315, EC 2.7.2.1). Catalysed by acetate kinase: HBK84_00820.
* Acetyl phosphate <=> Acetyl-CoA. Acetyl-CoA + Orthophosphate <=> CoA + Acetyl phosphate (R00230, EC 2.3.1.8). Catalysed by phosphate acetyltransferase: pta (HBK84_00825).
* Acetate <=> Acetyl-CoA. ATP + Acetate + CoA <=> AMP + Diphosphate + Acetyl-CoA (R00235, EC 6.2.1.1). Catalysed by acetyl-CoA synthetase: HBK84_01025, HBK84_01410, acs (HBK84_02445), HBK84_08815.
* (2R)-3-Sulfolactate => 3-Sulfopyruvate. (2R)-3-Sulfolactate + NAD+ <=> 3-Sulfopyruvate + NADH + H+ (R07136, EC 1.1.1.37). Catalysed by malate dehydrogenase: HBK84_04255.
* D-Fructose 1,6-bisphosphate => D-Fructose 6-phosphate. D-Fructose 1,6-bisphosphate + H2O <=> D-Fructose 6-phosphate + Orthophosphate (R00762, EC 3.1.3.11). Catalysed by fructose-1,6-bisphosphatase II: glpX (HBK84_09275).
* L-Serine => 5,10-Methylenetetrahydromethanopterin. L-Serine + 5,6,7,8-Tetrahydromethanopterin <=> 5,10-Methylenetetrahydromethanopterin + Glycine + H2O (R09099, EC 2.1.2.1). Catalysed by glycine hydroxymethyltransferase: HBK84_09590.
* 2-Phospho-D-glycerate <=> 3-Phospho-D-glycerate (R01518, EC 5.4.2.11). Catalysed by 2,3-bisphosphoglycerate-dependent phosphoglycerate mutase: HBK84_10010.
* Formate => CO2. Formate + NAD+ <=> H+ + CO2 + NADH (R00519, EC 1.17.1.9). Catalysed by formate dehydrogenase major subunit: HBK84_04115, HBK84_04120; formate dehydrogenase iron-sulfur subunit: HBK84_04125.
* Formaldehyde => Formate. Formaldehyde + NAD+ + H2O <=> Formate + NADH + H+ (R00604, EC 1.2.1.46). Catalysed by glutathione-independent formaldehyde dehydrogenase: HBK84_11690.

## Compounds on the reference map, across all species
CO2; Pyruvate; Acetyl-CoA; Acetate; Oxaloacetate; Glycine; Glyoxylate; Formate; L-Serine; Formaldehyde; Phosphoenolpyruvate; L-Tyrosine; D-Fructose 6-phosphate; Tetrahydrofolate; Glycerone phosphate; D-Glyceraldehyde 3-phosphate; Methanol; 5,10-Methylenetetrahydrofolate; (S)-Malate; Hydroxypyruvate; Glycerone; 3-Phospho-D-glycerate; D-Ribulose 5-phosphate; Methylamine; Acetyl phosphate; D-Xylulose 5-phosphate; CO; D-Glycerate; 2-Oxoadipate; D-Fructose 1,6-bisphosphate; Tyramine; Dimethylamine; Trimethylamine; Sulfoacetaldehyde; 2-Phospho-D-glycerate; Methanofuran; Coenzyme F420; Formylmethanofuran; O-Phospho-L-serine; S-Formylglutathione; N-Methyl-L-glutamate; Reduced coenzyme F420; Trimethylamine N-oxide; 5,6,7,8-Tetrahydromethanopterin; 5-Formyl-5,6,7,8-tetrahydromethanopterin; Methane; 3-Phosphonooxypyruvate; Coenzyme M; 2-(Methylthio)ethanesulfonate; 5,10-Methenyltetrahydromethanopterin; L-Malyl-CoA; 5,10-Methylenetetrahydromethanopterin; 5-Methyl-5,6,7,8-tetrahydromethanopterin; Coenzyme B; 5-Amino-6-(1-D-ribitylamino)uracil; Coenzyme M 7-mercaptoheptanoylthreonine-phosphate heterodisulfide; 3-Sulfopyruvate; D-arabino-Hex-3-ulose 6-phosphate; (2R)-O-Phospho-3-sulfolactate; (2R)-3-Sulfolactate; S-(Hydroxymethyl)glutathione; (R)-(Homo)2-citrate; 2-Oxopimelate; 2-Oxosuberate; 7-Oxoheptanoic acid; 7-Mercaptoheptanoic acid; 7-Mercaptoheptanoylthreonine; (-)-threo-Iso(homo)2-citrate; (R)-(Homo)3-citrate; (-)-threo-Iso(homo)3-citrate; 5-Methyl-H4SPT; Tetrahydrosarcinapterin; Coenzyme F420-3; Coenzyme F420-1; Coenzyme F420-0; 7,8-Didemethyl-8-hydroxy-5-deazariboflavin; (2S)-Lactyl-2-diphospho-5'-guanosine; (2S)-2-Phospholactate; cis-(Homo)2-aconitate; cis-(Homo)3-aconitate; gamma-Glutamyltyramine; (5-Formylfuran-3-yl)methyl phosphate; [5-(Aminomethyl)furan-3-yl]methyl phosphate; [5-(Aminomethyl)furan-3-yl]methyl diphosphate; (4-{4-[2-(gamma-L-Glutamylamino)ethyl]phenoxymethyl}furan-2-yl)methanamine; 5-Amino-5-(4-hydroxybenzyl)-6-(D-ribitylimino)-5,6-dihydrouracil; Dehydro coenzyme F420-0; Enolpyruvoyl-2-diphospho-5'-guanosine

## Modules complete in this genome
* Serine biosynthesis, glycerate-3P => serine (M00020)

## Related pathways
* Glycolysis / Gluconeogenesis; Pentose phosphate pathway; Glycine, serine and threonine metabolism; Lysine biosynthesis; Glyoxylate and dicarboxylate metabolism; Other carbon fixation pathways; Riboflavin metabolism; Folate biosynthesis; Nitrogen metabolism; Sulfur metabolism
